MapMan bin: RNA processing > RNA surveillance > exosome complex > EXO9 core complex > component RRP40
Species: Capsicum annuum
Database: MapMan bin assignment (PLAZA 5.0)
Identifier: 16.4.1.1.1
Parent bin: RNA processing > RNA surveillance > exosome complex > EXO9 core complex

Genes assigned to this bin (2):
- CAN.G110.1
- CAN.G628.78
